Organism: Azoarcus olearius. Proteins placed by automatic annotation (unreviewed entries).

Member: 6-carboxytetrahydropterin synthase (EC 4.1.2.50). Genes: azo3118 (A1KA79)
  7,8-dihydroneopterin 3'-triphosphate + H2O = 6-carboxy-5,6,7,8-tetrahydropterin + triphosphate + acetaldehyde + 2 H(+) [RHEA:27966]
Member: 7-carboxy-7-deazaguanine synthase (EC 4.3.99.3). Genes: queE (azo0414, A1K2H6)
  6-carboxy-5,6,7,8-tetrahydropterin + H(+) = 7-carboxy-7-carbaguanine + NH4(+) [RHEA:27974]

Pathway: 7-cyano-7-deazaguanine biosynthesis (purine metabolism) in Azoarcus olearius.
